A KEGG organism pathway
Organism: Gossypium raimondii (Eukaryotes > Plants > Eudicots > Mallow family)
Genes are placed on KEGG's reference pathway by orthology. The organism may not use every step.

Reaction sequence 1
1. L-Aspartate => 4-Phospho-L-aspartate. ATP + L-Aspartate <=> ADP + 4-Phospho-L-aspartate (R00480, EC 2.7.2.4). Catalysed by aspartate kinase: 105770068, 105798012; bifunctional aspartokinase / homoserine dehydrogenase 1: 105792764.
2. 4-Phospho-L-aspartate => L-Aspartate 4-semialdehyde. L-Aspartate 4-semialdehyde + Orthophosphate + NADP+ <=> 4-Phospho-L-aspartate + NADPH + H+ (R02291, EC 1.2.1.11). Catalysed by aspartate-semialdehyde dehydrogenase: 105764404, 105783680.
3. L-Aspartate 4-semialdehyde <=> L-Homoserine. L-Homoserine + NAD+ <=> L-Aspartate 4-semialdehyde + NADH + H+ (R01773, EC 1.1.1.3). Catalysed by bifunctional aspartokinase / homoserine dehydrogenase 1: 105792764. Alternatively: L-Homoserine + NADP+ <=> L-Aspartate 4-semialdehyde + NADPH + H+ (R01775, EC 1.1.1.3). Catalysed by bifunctional aspartokinase / homoserine dehydrogenase 1: 105792764.
4. L-Homoserine => O-Phospho-L-homoserine. ATP + L-Homoserine <=> ADP + O-Phospho-L-homoserine (R01771, EC 2.7.1.39). Catalysed by homoserine kinase: 105795032.
5. O-Phospho-L-homoserine => L-Threonine. O-Phospho-L-homoserine + H2O <=> L-Threonine + Orthophosphate (R01466, EC 4.2.3.1). Catalysed by threonine synthase: 105769017, 105774633, 105776805.

Reaction sequence 2
1. 3-Phospho-D-glycerate <=> 3-Phosphonooxypyruvate. 3-Phospho-D-glycerate + NAD+ <=> 3-Phosphonooxypyruvate + NADH + H+ (R01513, EC 1.1.1.95). Catalysed by D-3-phosphoglycerate dehydrogenase / 2-oxoglutarate reductase: 105762798, 105772986, 105779839, 105783122.
2. 3-Phosphonooxypyruvate <=> O-Phospho-L-serine. O-Phospho-L-serine + 2-Oxoglutarate <=> 3-Phosphonooxypyruvate + L-Glutamate (R04173, EC 2.6.1.52). Catalysed by phosphoserine aminotransferase: 105800558.
3. O-Phospho-L-serine => L-Serine. O-Phospho-L-serine + H2O <=> L-Serine + Orthophosphate (R00582, EC 3.1.3.3). Catalysed by phosphoserine phosphatase: 105788205.

Reaction sequence 3
1. Choline => Betaine aldehyde. Choline + Oxygen + 2 Reduced ferredoxin + 2 H+ <=> Betaine aldehyde + 2 H2O + 2 Oxidized ferredoxin (R07409, EC 1.14.15.7). Catalysed by choline monooxygenase: 105779921.
2. Betaine aldehyde => Betaine. Betaine aldehyde + NAD+ + H2O <=> Betaine + NADH + 2 H+ (R02565, EC 1.2.1.8). Catalysed by betaine-aldehyde dehydrogenase: 105787514, 105802159; aldehyde dehydrogenase family 7 member A1: 105773235. Alternatively: Betaine aldehyde + NADP+ + H2O <=> Betaine + NADPH + 2 H+ (R02566, EC 1.2.1.8). Catalysed by betaine-aldehyde dehydrogenase: 105787514, 105802159; aldehyde dehydrogenase family 7 member A1: 105773235.

Reaction sequence 4
1. Glycine + Lipoylprotein <=> [Protein]-S8-aminomethyldihydrolipoyllysine + CO2 (R03425, EC 1.4.4.2). Catalysed by glycine cleavage system P protein (glycine dehydrogenase): 105769268, 105772889.
2. [Protein]-S8-aminomethyldihydrolipoyllysine + Tetrahydrofolate <=> Dihydrolipoylprotein + 5,10-Methylenetetrahydrofolate + Ammonia (R04125, EC 2.1.2.10). Catalysed by glycine cleavage system T protein (aminomethyltransferase): 105768583, 105772643.
3. Dihydrolipoylprotein => Lipoylprotein. Dihydrolipoylprotein + NAD+ <=> Lipoylprotein + NADH + H+ (R03815, EC 1.8.1.4). Catalysed by dihydrolipoyl dehydrogenase: 105796931, 105798889, 105800709.
4. From the substrate of step 2: Glycine + Tetrahydrofolate => Ammonia + 5,10-Methylenetetrahydrofolate. Glycine + Tetrahydrofolate + NAD+ <=> 5,10-Methylenetetrahydrofolate + Ammonia + CO2 + NADH + H+ (R01221, EC 1.4.1.27). Catalysed by glycine cleavage system P protein (glycine dehydrogenase): 105769268, 105772889; dihydrolipoyl dehydrogenase: 105796931, 105798889, 105800709; glycine cleavage system T protein (aminomethyltransferase): 105768583, 105772643; glycine cleavage system H protein: 105763056, 105789337, 105801990.

Reaction sequence 5 (genes listed for only part of it)
1. Betaine => N,N-Dimethylglycine. Reaction R13016. No gene is listed for this step.
2. N,N-Dimethylglycine => Sarcosine. Reaction R01564 or R01565 or R13028. No gene is listed for this step.
3. Sarcosine => Glycine. Sarcosine + H2O + Oxygen <=> Glycine + Formaldehyde + Hydrogen peroxide (R00610, EC 1.5.3.1). Catalysed by sarcosine oxidase / L-pipecolate oxidase: 105773229.
4. Glycine <=> L-Serine. 5,10-Methylenetetrahydrofolate + Glycine + H2O <=> Tetrahydrofolate + L-Serine (R00945, EC 2.1.2.1). Catalysed by glycine hydroxymethyltransferase: 105769422, 105769598, 105772902, 105776744, 105779388, 105795291, 105797199, 105797261, 105800386, 105804112.
5. L-Serine => Pyruvate. L-Serine <=> Pyruvate + Ammonia (R00220, EC 4.3.1.19). Catalysed by threonine dehydratase: 105767661, 105799721.

Further reactions
* L-Threonine <=> Glycine. L-Threonine <=> Glycine + Acetaldehyde (R00751, EC 4.1.2.48). Catalysed by threonine aldolase: 105782062, 105804635.
* Aminoacetone => Methylglyoxal. Aminoacetone + H2O + Oxygen <=> Methylglyoxal + Ammonia + Hydrogen peroxide (R02529, EC 1.4.3.21). Catalysed by primary-amine oxidase: 105764292, 105785805, 105788633, 105789194, 105792112, 105796639, 105797510, 105800513.
* Glycine <=> Glyoxylate. Glycine + 2-Oxoglutarate <=> Glyoxylate + L-Glutamate (R00372, EC 2.6.1.4, 2.6.1.44). Catalysed by alanine-glyoxylate transaminase / (R)-3-amino-2-methylpropionate-pyruvate transaminase: 105777154, 105777171, 105796307, 105800469; alanine-glyoxylate transaminase / serine-glyoxylate transaminase / serine-pyruvate transaminase: 105770045, 105783672; glutamate--glyoxylate aminotransferase: 105794627.
* Glycine <=> L-Allothreonine. L-Allothreonine <=> Glycine + Acetaldehyde (R06171, EC 4.1.2.48). Catalysed by threonine aldolase: 105782062, 105804635.
* L-Threonine => 2-Oxobutanoate. L-Threonine <=> 2-Oxobutanoate + Ammonia (R00996, EC 4.3.1.19). Catalysed by threonine dehydratase: 105767661, 105799721.
* L-Serine <=> Hydroxypyruvate. L-Serine + Pyruvate <=> Hydroxypyruvate + L-Alanine (R00585, EC 2.6.1.51). Catalysed by alanine-glyoxylate transaminase / serine-glyoxylate transaminase / serine-pyruvate transaminase: 105770045, 105783672.
* L-Serine <=> Glycine. L-Serine + Glyoxylate <=> Hydroxypyruvate + Glycine (R00588, EC 2.6.1.45). Catalysed by alanine-glyoxylate transaminase / serine-glyoxylate transaminase / serine-pyruvate transaminase: 105770045, 105783672.
* L-Serine <=> D-Serine (R00589, EC 5.1.1.18). Catalysed by serine racemase: 105765212.
* L-Serine => L-Tryptophan. L-Serine + Indoleglycerol phosphate <=> L-Tryptophan + D-Glyceraldehyde 3-phosphate + H2O (R02722, EC 4.2.1.20). Catalysed by tryptophan synthase alpha chain: 105792283; tryptophan synthase beta chain: 105782565, 105782566; tryptophan synthase beta chain: 105803630.
* D-Glycerate <=> Hydroxypyruvate. D-Glycerate + NAD+ <=> Hydroxypyruvate + NADH + H+ (R01388, EC 1.1.1.29, 1.1.1.81). Catalysed by glycerate dehydrogenase: 105785924; glyoxylate/hydroxypyruvate reductase: 105767921, 105789174, 105789175, 105789177, 105797500, 128031884.
* D-Glycerate <=> Hydroxypyruvate. D-Glycerate + NADP+ <=> Hydroxypyruvate + NADPH + H+ (R01392, EC 1.1.1.79, 1.1.1.81). Catalysed by glyoxylate/hydroxypyruvate reductase: 105767921, 105789174, 105789175, 105789177, 105797500, 128031884.
* D-Glycerate => 3-Phospho-D-glycerate. ATP + D-Glycerate <=> ADP + 3-Phospho-D-glycerate (R01514, EC 2.7.1.31). Catalysed by D-glycerate 3-kinase: 105770104, 105777712.
* 2-Phospho-D-glycerate <=> 3-Phospho-D-glycerate (R01518, EC 5.4.2.11, 5.4.2.12). Catalysed by 2,3-bisphosphoglycerate-dependent phosphoglycerate mutase: 105769583, 105773650, 105787835; 2,3-bisphosphoglycerate-independent phosphoglycerate mutase: 105774937, 105793975, 105796357; 2,3-bisphosphoglycerate-dependent phosphoglycerate mutase: 105763349, 105803890.

Compounds on the reference map, across all species
CO2; Ammonia; Pyruvate; Glycine; Glyoxylate; L-Aspartate; L-Serine; L-Tryptophan; L-Cysteine; Tetrahydrofolate; 2-Oxobutanoate; Choline; 5,10-Methylenetetrahydrofolate; Hydroxypyruvate; L-Threonine; 3-Phospho-D-glycerate; Sarcosine; D-Glycerate; L-Homoserine; Creatine; 5-Aminolevulinate; L-Aspartate 4-semialdehyde; Methylglyoxal; Betaine aldehyde; Guanidinoacetate; 2-Phospho-D-glycerate; Betaine; D-Serine; 1,3-Diaminopropane; O-Phospho-L-serine; N,N-Dimethylglycine; O-Phospho-L-homoserine; [Protein]-S8-aminomethyldihydrolipoyllysine; Aminoacetone; Lipoylprotein; L-Cystathionine; Phosphatidylserine; Dihydrolipoylprotein; 4-Phospho-L-aspartate; (R)-1-Aminopropan-2-ol; 3-Phosphonooxypyruvate; L-2,4-Diaminobutanoate; L-2-Amino-3-oxobutanoic acid; L-Allothreonine; Ectoine; N(gamma)-Acetyldiaminobutyrate; 5-Hydroxyectoine; N(alpha)-Acetyl-L-2,4-diaminobutyrate

This pathway is Glycine, serine and threonine metabolism - Gossypium raimondii.
KEGG pathway gra00260
Class: Metabolism > Amino acid metabolism

Serine is derived from 3-phospho-D-glycerate, an intermediate of glycolysis, and glycine is derived from serine. Threonine is an essential amino acid, which animals cannot synthesize. In bacteria and plants, threonine is derived from aspartate.

Modules complete in this genome
* Serine biosynthesis, glycerate-3P => serine (M00020)
* Threonine biosynthesis, aspartate => homoserine => threonine (M00018)
* Betaine biosynthesis, choline => betaine (M00555)
* Glycine cleavage system (M00621)

Related pathways
* Glycolysis / Gluconeogenesis; Citrate cycle (TCA cycle); Purine metabolism; Alanine, aspartate and glutamate metabolism; Cysteine and methionine metabolism; Valine, leucine and isoleucine biosynthesis; Lysine biosynthesis; Arginine and proline metabolism; Cyanoamino acid metabolism; D-Amino acid metabolism; Glycerophospholipid metabolism; Sphingolipid metabolism; Pyruvate metabolism; Glyoxylate and dicarboxylate metabolism; Propanoate metabolism; Porphyrin metabolism; Sulfur metabolism
